NAD(+) biosynthesis in Actinocatenispora sera

Class: Cofactor biosynthesis. Proteins placed by automatic annotation (unreviewed entries).

Sub-pathway: iminoaspartate from L-aspartate (oxidase route)
Step 1 of 1: L-aspartate oxidase (EC 1.4.3.16). Genes: nadB (Asera_18640, A0A810KZP8)
  L-aspartate + O2 = iminosuccinate + H2O2 [RHEA:25876]

Sub-pathway: nicotinate D-ribonucleotide from nicotinate
Step 1 of 1: nicotinate phosphoribosyltransferase (EC 6.3.4.21). Genes: pncB (Asera_30810, A0A810L0P1)
  5-phospho-alpha-D-ribose 1-diphosphate + nicotinate + ATP + H2O = nicotinate beta-D-ribonucleotide + ADP + phosphate + diphosphate [RHEA:36163]

Sub-pathway: quinolinate from L-kynurenine
Step 2 of 3: kynureninase (EC 3.7.1.3). Genes: kynU (Asera_31910, A0A810L0Z8)
  L-kynurenine + H2O = anthranilate + L-alanine + H(+) [RHEA:16813]
  3-hydroxy-L-kynurenine + H2O = 3-hydroxyanthranilate + L-alanine + H(+) [RHEA:25143]

Sub-pathway: nicotinate D-ribonucleotide from quinolinate
Step 1 of 1: nicotinate-nucleotide diphosphorylase (carboxylating) (EC 2.4.2.19). Genes: Asera_18650 (A0A810KXW8), Asera_14500 (A0A810KY35)
  nicotinate beta-D-ribonucleotide + CO2 + diphosphate = quinolinate + 5-phospho-alpha-D-ribose 1-diphosphate + 2 H(+) [RHEA:12733]

Sub-pathway: deamido-NAD(+) from nicotinate D-ribonucleotide
Step 1 of 1: nicotinate-nucleotide adenylyltransferase (EC 2.7.7.18). Genes: nadD (Asera_60950, A0A810L9S0)
  nicotinate beta-D-ribonucleotide + ATP + H(+) = deamido-NAD(+) + diphosphate [RHEA:22860]

Sub-pathway: NAD(+) from deamido-NAD(+) (L-Gln route)
Step 1 of 1: NAD(+) synthase (glutamine-hydrolyzing) (EC 6.3.5.1). Genes: nadE (Asera_38100, A0A810L4Y7)
  deamido-NAD(+) + L-glutamine + ATP + H2O = L-glutamate + AMP + diphosphate + NAD(+) + H(+) [RHEA:24384]

Not placed at a step:
Other members. Genes: nadA (Asera_51390, A0A810L9Q2)
